Protein homeostasis > ubiquitin-proteasome system > ubiquitin-fold protein deconjugation > RUB deconjugation > COP9 signalosome complex > component CSN2
Dioscorea dumetorum, MapMan bin assignment (PLAZA 5.0)

Identifier: 19.2.3.3.1.2
Parent bin: Protein homeostasis > ubiquitin-proteasome system > ubiquitin-fold protein deconjugation > RUB deconjugation > COP9 signalosome complex

Genes assigned to this bin (2):
- DDU477G0277
- DDU558G0001
